Vesicle trafficking > post-Golgi trafficking > clathrin coated vesicle (CCV) machinery > TPLATE cargo co-adaptor complex > component CAP1/ECA4
Daucus carota, MapMan bin assignment (PLAZA 5.0)

Identifier: 22.3.1.7.6
Parent bin: Vesicle trafficking > post-Golgi trafficking > clathrin coated vesicle (CCV) machinery > TPLATE cargo co-adaptor complex

Genes assigned to this bin (3):
- DCAR_001503
- DCAR_006214
- DCAR_009318
